# Lipid metabolism > glycerolipid synthesis > phosphatidylethanolamine > CDP-ethanolamine pathway > aminoalcohol phosphotransferase

Organism: Cyanidioschyzon merolae
Source: MapMan bin assignment (Mercator4 X4, Ensembl Plants 39)

Genes assigned to this bin (1):
- CYME_CMF133C (ethanolaminephosphotransferase)

Identifier: 5.2.2.1.4
Parent bin: Lipid metabolism > glycerolipid synthesis > phosphatidylethanolamine > CDP-ethanolamine pathway
